# Redox homeostasis > controlled reactive oxygen generation

Organism: Davidia involucrata
Source: MapMan bin assignment (PLAZA 5.0)

Redox homeostasis > controlled reactive oxygen generation > NADPH-oxidase (Rboh) (9):
- Dinv13694
- Dinv25514
- Dinv06335
- Dinv37586
- Dinv40322
- Dinv42428
- Dinv17412
- Dinv38892
- Dinv23247

Redox homeostasis > controlled reactive oxygen generation > xanthine dehydrogenase (1):
Dinv36267

Identifier: 10.1
Parent bin: Redox homeostasis
Child terms with annotated genes: Redox homeostasis > controlled reactive oxygen generation > NADPH-oxidase (Rboh) (9); Redox homeostasis > controlled reactive oxygen generation > xanthine dehydrogenase (1)
